Organism: Beta vulgaris subsp. vulgaris
Source: SugarbeetCyc enzyme list, placed on PMN pathways by enzyme name (computationally predicted pathway/genome database)

Reactions in order:
1. a ceramide + H2O => a sphingoid base + a fatty acid (EC 3.5.1.23)
   no enzyme is linked to this step in the database
2. a sphingoid base + ATP => a sphingoid 1-phosphate + ADP + H+ (EC 2.7.1.91)
   enzyme: sphingoid base kinase, encoded by BV8_199810_WHZI, BV5_110650_RJFC, BV3_050420_UJUR
3. a sphingoid 1-phosphate => O-phosphoethanolamine + an aldehyde
   no enzyme is linked to this step in the database

Genes (3): BV8_199810_WHZI, BV5_110650_RJFC, BV3_050420_UJUR

This is the pathway ceramide degradation

Identifier: PWY-6483
Pathway class: Fatty Acid and Lipid Degradation
Evidence in the reference record: computational

Summary (from the reference record of this pathway):
General Background Sphingolipids are ubiquitous cell components present in eukaryotes and bacteria. A sphingolipid molecule is typically composed of a long-chain base (LCB, also known as sphingoid base), an amide linked fatty acyl chain, and a polar head. Ceramides (without a polar head group), glycosylceramides, and glycosylinositolphosphoceramides (GIPCs) are the predominant plant sphingolipids. Sphingomyelin, with phosphocholine as the polar head group, is the major sphingolipid in animals. Yeast contains predominantly inositolphosphoceramides (reviewed in [PMID 20028469]. Some physiological roles of sphingolipids have been determined. Ceramides have been well known as inducers of programmed cell death in animal cells, and the same role was evidenced in plants (reviewed in [PMID 20028469]). In plants, GIPCs are involved in maintaining Golgi and ER integrity, in symbiosis, and function as GPI anchors for proteins (reviewed in [PMID 20028469]). Glycosylsphingolipids play roles in increasing plasma membrane stability, reducing ion permeability and pathogenesis. They were also implicated in chilling and freezing tolerance, as well as drought tolerance in plants (reviewed in [PMID 20028469]). Free LCBs (sphingoids) and phosphorylated LCBs (LCB-Ps, sphingoid 1-phosphates) were implicated as mediators of cellular responses. Like ceramides, LCBs were shown to promote programmed cell death in mammalian and plant cells. LCB-Ps were shown to be signaling intermediates in various cellular responses such as proliferation, differentiation, and cytoskeleton organization (reviewed in [PMID 20028469]). About This Pathway Ceramides are degraded by ceramidases. Ceramidases hydrolyze the N-acyl linkage between the long chain bases and the fatty acyl moieties. Ceramidases have been well characterized from human, yeast and a number of other organisms. The only characterized plant ceramidase is a rice ceramidase which however did not act with any of the predominant plant ceramides in vitro [PMID 18547394]. Expressing the rice ceramidase in a yeast mutant increased the yeast endogenous phytoceramide level, which indicated a reverse ceramidase activity of the rice enzyme. The in planta role of this plant ceramidase is unclear. Free long chain bases liberated from ceramides are further degraded into corresponding aldehydes and a phosphorylethanolamine via the intermediate long chain base 1-phosphates.
